MapMan bin: Chromatin organisation > nucleosome remodeling > SWI/SNF chromatin remodeling complexes > plant-specific components > component G2481-1
Species: Citrus clementina
Database: MapMan bin assignment (PLAZA 5.0)
Identifier: 12.4.1.3.2
Parent bin: Chromatin organisation > nucleosome remodeling > SWI/SNF chromatin remodeling complexes > plant-specific components

Genes assigned to this bin (1):
- LOC18050193 (uncharacterized LOC18050193)
